# Viral protein interaction with cytokine and cytokine receptor - Balaenoptera acutorostrata scammoni (minke whale)
KEGG pathway bacu04061
Organism: Balaenoptera acutorostrata scammoni (minke whale) (Eukaryotes > Animals > Mammals > Artiodactyla)
Projected from a reference pathway through KEGG orthologs, so not all of it need apply to this organism.
Class: Environmental Information Processing > Signaling molecules and interaction

[Interactions and regulation (reference wiring, genes placed by orthology)]
CCL5 group (CCL5, CCL8, CCL14, CCL16, CCL23, LOC103001344, LOC103001880) activates CCR1.
CCL23 group (CCL5, CCL23, CCL11, CCL24, CCL28) activates CCR3.
CCL20 activates CCR6.
CCL1 activates CCR8.
CXCL6 group (CXCL6, CXCL8, 103005635 [CXCL1_2_3], 103005920 [CXCL1_2_3], 103006206 [CXCL1_2_3]) activates LOC103014593.
CXCL12 activates CXCR4/ACKR3.
IL10 activates the complex of IL10RB + IL10RA.
TNF activates TNFRSF1A and TNFRSF1B.
LTA activates TNFRSF1A, LTBR and TNFRSF1B.
TNFSF14 activates LTBR.
CCL17/CCL22/CCL5 activates CCR4.
CXCL8 group (CXCL6, CXCL8, PPBP, 103005635 [CXCL1_2_3], 103005920 [CXCL1_2_3], 103006206 [CXCL1_2_3]) activates CXCR2.
IL6 activates IL6R.
CCL8/CCL2 activates CCR2.
CCL25 activates CCR9/ACKR4.
IL2 activates the complex of IL2RG + IL2RB + IL2RA and the complex of IL2RG + IL2RB.
TNFSF10 activates 103003908 [TNFRSF10A_B]/103004545 [TNFRSF10A_B]/103017407 [TNFRSF10A_B].
CCL4 group (CCL4, CCL5, CCL8, LOC103001344, LOC103001880) activates CCR5.
CCL28 activates CCR10.
PF4 group (PF4, CXCL9, CXCL10, CXCL11, CXCL13, 103015873 [CXCL13]) activates CXCR3.
CXCL13/103015873 [CXCL13] activates CXCR5.
103007128 [XCL]/103007438 [XCL] activates XCR1.
IL18/IL37 activates the complex of IL18RAP + IL18R1.
CCL19/CCL21 activates ACKR4/CCR7.
CX3CL1 activates CX3CR1.
IL19/IL20/IL24 activates the complex of IL20RB + IL20RA.
IL34 activates CSF1R.
CSF1 activates CSF1R.
IL20/IL24 activates the complex of IL20RB + IL22RA1.

[Genes]
TNF (103005897): tumor necrosis factor [K03156]
TNFRSF1A (103016474): TNF receptor superfamily member 1A [K03158]
LTBR (103019271): lymphotoxin beta receptor [K03159]
LOC103014593 (103014593): c-X-C chemokine receptor type 2-like [K04175]
CCR1 (103004076): C-C motif chemokine receptor 1 [K04176]
CCR2 (103003157): C-C motif chemokine receptor 2 [K04177]
CCR3 (103003637): C-C motif chemokine receptor 3 [K04178]
CCR4 (103016565): C-C motif chemokine receptor 4 [K04179]
CCR5 (103002871): C-C motif chemokine receptor 5 [K04180]
CCR6 (103000473): C-C motif chemokine receptor 6 [K04181]
CCR7 (103011340): C-C motif chemokine receptor 7 [K04182]
CCR8 (103004648): C-C motif chemokine receptor 8 [K04183]
CCR9 (103006045): C-C motif chemokine receptor 9 [K04184]
CCR10 (103020501): chemokine (C-C motif) receptor 10 [K04185]
ACKR4 (103016992): atypical chemokine receptor 4 [K04186]
CXCR3 (102997528): C-X-C motif chemokine receptor 3 [K04188]
CXCR4 (103004476): C-X-C motif chemokine receptor 4 [K04189]
CXCR5 (103011721): C-X-C motif chemokine receptor 5 [K04190]
CX3CR1 (103004942): C-X3-C motif chemokine receptor 1 [K04192]
XCR1 (103004742): X-C motif chemokine receptor 1 [K04193]
ACKR3 (103016812): atypical chemokine receptor 3 [K04304]
TNFSF10 (102997406): tumor necrosis factor superfamily member 10 [K04721]
103003908: tumor necrosis factor receptor superfamily member 10A-like [K04722]
103004545: tumor necrosis factor receptor superfamily member 10A-like [K04722]
103017407: tumor necrosis factor receptor superfamily member 26-like [K04722]
CXCR2 (103020356): C-X-C motif chemokine receptor 2 [K05050]
IL6R (103019388): interleukin 6 receptor [K05055]
IL6ST (103000073): interleukin 6 signal transducer [K05060]
IL2RA (102999308): interleukin 2 receptor subunit alpha [K05068]
IL2RB (103006990): interleukin 2 receptor subunit beta [K05069]
IL2RG (103016442): interleukin 2 receptor subunit gamma [K05070]
CSF1R (102999126): colony stimulating factor 1 receptor [K05090; EC 2.7.10.1]
IL10RA (103000998): interleukin 10 receptor subunit alpha [K05134]
IL10RB (103020986): interleukin 10 receptor subunit beta [K05135]
IL20RA (103000232): interleukin 20 receptor subunit alpha [K05136]
IL20RB (103020362): interleukin 20 receptor subunit beta [K05137]
IL22RA1 (102998136): interleukin 22 receptor subunit alpha 1 [K05138]
TNFRSF1B (103018633): TNF receptor superfamily member 1B [K05141]
IL18R1 (103012740): interleukin 18 receptor 1 [K05173]
IL18RAP (103012459): interleukin 18 receptor accessory protein [K05174]
IL6 (103008558): interleukin 6 [K05405]
PF4 (103006487): platelet factor 4 [K05407]
LOC103001344 (103001344): c-C motif chemokine 3-like [K05408]
LOC103001880 (103001880): c-C motif chemokine 3-like [K05408]
CXCL9 (103000390): C-X-C motif chemokine ligand 9 [K05416]
IL2 (103017896): interleukin 2 [K05429]
IL10 (102998666): interleukin 10 [K05443]
IL19 (102998394): interleukin 19 [K05444]
CSF1 (103005966): colony stimulating factor 1 [K05453]
LTA (103006180): lymphotoxin alpha [K05468]
TNFSF14 (103020831): tumor necrosis factor superfamily member 14 [K05477]
IL18 (103002074): interleukin 18 [K05482]
IL37 (103019118): interleukin 37 [K05485]
103005635: growth-regulated protein homolog alpha-like [K05505]
103005920: growth-regulated protein homolog alpha-like [K05505]
103006206: growth-regulated protein homolog alpha-like [K05505]
CXCL6 (103010959): C-X-C motif chemokine ligand 6 [K05506]
103007128: lymphotactin-like [K05507]
103007438: lymphotactin-like [K05507]
CX3CL1 (103004825): C-X3-C motif chemokine ligand 1 [K05508]
CCL23 (103001061): C-C motif chemokine ligand 23 [K05511]
CCL19 (103012584): C-C motif chemokine ligand 19 [K05512]
CCL28 (103011918): uncharacterized LOC103011918 [K05513]
CCL1 (103013593): C-C motif chemokine ligand 1 [K05514]
PPBP (103010680): pro-platelet basic protein [K10029]
CXCL8 (103006782): C-X-C motif chemokine ligand 8 [K10030]
CXCL12 (103011229): C-X-C motif chemokine ligand 12 [K10031]
103015873: c-X-C motif chemokine 13-like [K10032]
CXCL13 (103020809): C-X-C motif chemokine ligand 13 [K10032]
CXCL14 (103003366): C-X-C motif chemokine ligand 14 [K10033]
CCL5 (102999955): C-C motif chemokine ligand 5 [K12499]
CXCL10 (103000674): C-X-C motif chemokine ligand 10 [K12671]
CXCL11 (103019414): C-X-C motif chemokine ligand 11 [K12672]
CCL4 (103001618): C-C motif chemokine ligand 4 [K12964]
CCL25 (103008296): C-C motif chemokine ligand 25 [K13072]
CCL2 (103014608): C-C motif chemokine ligand 2 [K14624]
CCL20 (103006233): C-C motif chemokine ligand 20 [K14625]
CCL21 (103018667): C-C motif chemokine ligand 21 [K16062]
CCL8 (103015160): C-C motif chemokine ligand 8 [K16596]
CCL11 (103014886): C-C motif chemokine ligand 11 [K16597]
CCL17 (103004541): C-C motif chemokine ligand 17 [K21083]
CCL14 (103000784): C-C motif chemokine ligand 14 [K21092]
CCL16 (103000496): C-C motif chemokine ligand 16 [K21093]
CCL22 (103005112): C-C motif chemokine ligand 22 [K21095]
CCL24 (103007099): C-C motif chemokine ligand 24 [K21097]
IL34 (103018015): interleukin 34 [K22633]
IL20 (102999045): interleukin 20 [K22667]
IL24 (102998754): interleukin 24 [K22668]
